MapMan bin: Coenzyme metabolism > tetrapyrrol biosynthesis > uroporphyrinogen III formation > porphobilinogen deaminase
Species: Marchantia polymorpha
Database: MapMan bin assignment (PLAZA 5.0)
Identifier: 7.12.2.2
Parent bin: Coenzyme metabolism > tetrapyrrol biosynthesis > uroporphyrinogen III formation

Genes assigned to this bin (1):
- Mapoly0015s0060
